Urate degradation in Pseudonocardia bannensis

Class: Purine metabolism. Proteins placed by automatic annotation (unreviewed entries).

Sub-pathway: (S)-allantoin from urate
Step 1 of 3: factor independent urate hydroxylase (EC 1.7.3.3). Genes: pucL (HF519_03965, A0A848DDT8)
  urate + O2 + H2O = 5-hydroxyisourate + H2O2 [RHEA:21368]

Not placed at a step:
Other members. Genes: uraD (HF519_03980, A0A848DDT2)
